# Sinorhizobium medicae ml60

Carbohydrate-active enzymes of this genome, by CAZy family (locus or protein name [GenBank protein]).
Taxonomy ID: 110321
Lineage: cellular organisms; Bacteria; Pseudomonadati; Pseudomonadota; Alphaproteobacteria; Hyphomicrobiales; Rhizobiaceae; Sinorhizobium/Ensifer group; Sinorhizobium
Glycoside Hydrolases (GH) in 59 proteins; GlycosylTransferases (GT) in 68 proteins; Polysaccharide Lyases (PL) in 2 proteins; Carbohydrate Esterases (CE) in 6 proteins; Carbohydrate-Binding Modules (CBM) in 7 proteins

GH1
  U8C42_18275 [WQO45089.1]
GH2
  U8C42_31300 [WQO49685.1]
  U8C42_12275 [WQO44030.1]
GH3
  U8C42_08410 (NagZ) [WQO46941.1]
GH4
  U8C42_31240 [WQO49675.1]
  U8C42_31265 [WQO49679.1]
GH8
  U8C42_20615 [WQO47862.1]
GH13
  U8C42_31780 [WQO49768.1]
  U8C42_38080 [WQO49620.1]
  U8C42_15655 [WQO44631.1]
  U8C42_03910 [WQO46166.1]
GH15
  U8C42_24660 [WQO47602.1]
GH16
  U8C42_34760 [WQO49046.1]
  U8C42_34645 [WQO49024.1]
GH19
  U8C42_22390 (fragment) [WQO48136.1]
  U8C42_12990 [WQO44156.1]
  U8C42_14850 [WQO44487.1]
GH20
  U8C42_35875 [WQO49228.1]
GH23
  U8C42_26225 [WQO48395.1]
  U8C42_27990 [WQO48632.1]
  U8C42_28010 [WQO48516.1]
  U8C42_26205 [WQO48391.1]
  U8C42_14245 [WQO44382.1]
  U8C42_06020 [WQO47280.1]
  U8C42_14220 [WQO44377.1]
  U8C42_08650 [WQO46980.1]
GH25
  U8C42_34470 [WQO50222.1]
  U8C42_05050 [WQO46365.1]
  U8C42_14265 [WQO44385.1]
GH26
  U8C42_33630 [WQO50089.1]
GH33
  U8C42_32050 [WQO49815.1]
GH43+CBM91
  U8C42_12210 [WQO44018.1]
GH51
  U8C42_22670 [WQO48166.1]
GH94
  U8C42_20155 (fragment) [WQO45424.1]
  U8C42_20160 (fragment) [WQO47382.1]
GH102
  U8C42_00045 [WQO45480.1]
GH103
  U8C42_01180 [WQO45679.1]
  U8C42_17880 [WQO45023.1]
  U8C42_20300 [WQO45448.1]
GH108
  U8C42_08985 (fragment) [WQO47034.1]
GH127
  U8C42_31150 [WQO49660.1]
GH144
  U8C42_14750 [WQO44471.1]
  U8C42_19340 [WQO45277.1]
GH154
  U8C42_34085 [WQO50163.1]
GH172
  U8C42_15615 [WQO44624.1]
GH176
  U8C42_31860 [WQO49780.1]
GHnc
  U8C42_21915 [WQO48075.1]
  U8C42_32540 [WQO49904.1]
  U8C42_16780 [WQO44818.1]
  U8C42_09455 [WQO47111.1]
  U8C42_03410 [WQO46073.1]
  U8C42_10155 [WQO47240.1]
  U8C42_15145 [WQO44541.1]
  U8C42_03805 [WQO47270.1]
  U8C42_11820 [WQO43948.1]
GT1
  U8C42_36150 [WQO49275.1]
  U8C42_36160 [WQO49277.1]
GT2
  U8C42_37905 [WQO49587.1]
  U8C42_24835 (NodC) [WQO47624.1]
  U8C42_34665 [WQO49027.1]
  U8C42_35595 [WQO49183.1]
  U8C42_35740 [WQO49207.1]
  U8C42_20605 (BcsA) [WQO47861.1]
  U8C42_34630 [WQO49021.1]
  U8C42_33335 [WQO50038.1]
  U8C42_33620 [WQO50087.1]
  U8C42_37340 [WQO49481.1]
  U8C42_34675 [WQO49029.1]
  U8C42_34635 (ExoA) [WQO49022.1]
  U8C42_34625 [WQO49020.1]
  U8C42_09000 [WQO47037.1]
  U8C42_08690 [WQO46987.1]
  U8C42_03880 [WQO46160.1]
  U8C42_10135 [WQO47238.1]
  U8C42_05930 [WQO46520.1]
  U8C42_10120 [WQO47235.1]
GT4
  U8C42_34905 [WQO49072.1]
  U8C42_36265 [WQO49298.1]
  U8C42_36225 [WQO49290.1]
  U8C42_36310 [WQO49304.1]
  U8C42_23190 (GlF) (fragment) [WQO48290.1]
  U8C42_36215 [WQO49288.1]
  U8C42_37355 [WQO49483.1]
  U8C42_31865 [WQO49781.1]
  U8C42_37350 [WQO50303.1]
  U8C42_36305 [WQO49303.1]
  U8C42_35570 [WQO49178.1]
  U8C42_23195 [WQO48239.1]
  U8C42_35620 [WQO49187.1]
  U8C42_36155 [WQO49276.1]
  U8C42_35605 [WQO49185.1]
  U8C42_32520 [WQO49900.1]
  U8C42_08700 [WQO46989.1]
  U8C42_06840 [WQO46677.1]
  U8C42_08705 [WQO46990.1]
  U8C42_08695 [WQO46988.1]
GT4+GH1
  U8C42_23200 [WQO48240.1]
GT5
  U8C42_37760 (GlgA) [WQO49561.1]
  U8C42_18055 (GlgA) [WQO45049.1]
GT8
  U8C42_17500 [WQO44957.1]
GT19
  U8C42_08325 (LpxB) [WQO46927.1]
GT20
  U8C42_24285 (OtsA) [WQO47549.1]
GT28
  U8C42_14110 (MurG) [WQO44356.1]
GT30
  U8C42_04740 (WaaA) [WQO46314.1]
GT35
  U8C42_18040 [WQO47368.1]
GT51
  U8C42_36000 (PbpC) [WQO49248.1]
  U8C42_21445 [WQO48002.1]
  U8C42_19995 (MtgA) [WQO45394.1]
  U8C42_00875 [WQO45624.1]
  U8C42_07385 [WQO46764.1]
  U8C42_03140 [WQO47268.1]
  U8C42_05775 [WQO46491.1]
GT73
  U8C42_34305 [WQO50197.1]
GT83
  U8C42_34315 [WQO50199.1]
  U8C42_05925 [WQO46519.1]
GT107
  U8C42_34420 [WQO50215.1]
GT119
  U8C42_14115 (FtsW) [WQO44357.1]
GTnc
  U8C42_23185 [WQO48238.1]
  U8C42_34290 [WQO50194.1]
  U8C42_34640 [WQO49023.1]
  U8C42_32515 [WQO49899.1]
  U8C42_34405 [WQO50212.1]
  U8C42_04885 [WQO46338.1]
PL1
  U8C42_22055 [WQO48274.1]
  U8C42_36280 [WQO49301.1]
CE4
  U8C42_24830 (NodB) [WQO47623.1]
  U8C42_36050 (PuuE) [WQO49258.1]
  U8C42_36690 (PuuE) [WQO49370.1]
CE9
  U8C42_00985 (NagA) [WQO45643.1]
CE11
  U8C42_14065 (LpxC) [WQO44348.1]
CE14
  U8C42_12165 [WQO44010.1]
CBM48+GH13
  U8C42_37085 (GlgX) [WQO49439.1]
  U8C42_18045 (GlgB) [WQO45047.1]
  U8C42_18065 (GlgX) [WQO47369.1]
CBM50
  U8C42_06265 [WQO46578.1]
  U8C42_00235 (LysM) [WQO45511.1]
  U8C42_17785 [WQO45005.1]